DNA damage response > DNA repair polymerase activities > DNA polymerase zeta heterodimer
Solanum lycopersicum, MapMan bin assignment (MapMan store resource 539)

Identifier: 14.2.6
Parent bin: DNA damage response > DNA repair polymerase activities
Child terms with annotated genes: DNA damage response > DNA repair polymerase activities > DNA polymerase zeta heterodimer > catalytic subunit REV3 (1); DNA damage response > DNA repair polymerase activities > DNA polymerase zeta heterodimer > processivity subunit REV7 (1)

DNA damage response > DNA repair polymerase activities > DNA polymerase zeta heterodimer > catalytic subunit REV3 (1):
Solyc01g099220

DNA damage response > DNA repair polymerase activities > DNA polymerase zeta heterodimer > processivity subunit REV7 (1):
LOC101248333
